Ubiquinone and other terpenoid-quinone biosynthesis in Bacillus clausii KSM K16
Subsystem of AGORA2 Bacillus clausii KSM K16, a genome-scale metabolic model of Bacillus clausii KSM K16, version 2.01. It holds 11 reactions and 10 genes.

reaction | equation | compartment | EC | gene rule | PMID
S-adenosylmethione:2-demthylmenaquinone methyltransferase (menaquinone 8) | 2-Demethylmenaquinone 8 + S-Adenosyl-L-methionine <-> S-Adenosyl-L-homocysteine + proton + Menaquinone 8 | cytosol | - | 66692.6.2008.peg or 66692.6.4007.peg | -
Chorismate dehydratase | chorismate -> 3-[(1-Carboxyvinyl)oxy]benzoate + Water | cytosol | - | 66692.6.2010.peg | -
Aminodeoxyfutalosine synthase | 3-[(1-Carboxyvinyl)oxy]benzoate + S-Adenosyl-L-methionine + Water -> 6-Amino-6-deoxyfutalosine + Bicarbonate + L-methionine | cytosol | - | 66692.6.3131.peg | -
Aminodeoxyfutalosine deaminase | 6-Amino-6-deoxyfutalosine + Water -> Futalosinate + Ammonium | cytosol | - | 66692.6.1053.peg | -
Futalosine hydrolase | Futalosinate + Water -> Dehypoxanthine futalosinate + Hypoxanthine | cytosol | - | 66692.6.1053.peg | -
Dehypoxanthine futalosine:S-adenosyl-L-methionine oxidoreductase (cyclizing) | S-Adenosyl-L-methionine + Dehypoxanthine futalosinate -> Cyclic dehypoxanthine futalosine + 5-Deoxyadenosine + proton + L-methionine | cytosol | - | 66692.6.2877.peg | -
1,4-dihydroxy-6-naphthoate synthase (predicted reaction) | Cyclic dehypoxanthine futalosine -> 1,4-dihydroxy-6-naphthoate + D-Glyceraldehyde | cytosol | - | 66692.6.1054.peg | -
1,4-dihydroxy-6-naphthoate octaprenyltransferase (predicted reaction) | 1,4-dihydroxy-6-naphthoate + proton + all-trans-Octaprenyl diphosphate -> 2-Demethylmenaquinol 8 + Carbon dioxide + Diphosphate | cytosol | - | 66692.6.2009.peg or 66692.6.4281.peg | -
S-adenosylmethione:2-demthylmenaquinole methyltransferase (menaquinone 8) | 2-Demethylmenaquinol 8 + S-Adenosyl-L-methionine -> S-Adenosyl-L-homocysteine + proton + Menaquinol 8 | cytosol | 2.1.1.163 | 66692.3.peg.1930 | -
Aminodeoxyfutalosine nucleosidase | 6-Amino-6-deoxyfutalosine + Water -> Adenine + Dehypoxanthine futalosinate + proton | cytosol | - | 66692.6.1053.peg | -
2-Octaprenyl-6-methoxy-benzoquinol methylase | 2-Octaprenyl-6-methoxy-1,4-benzoquinol + S-Adenosyl-L-methionine -> 2-Octaprenyl-3-methyl-6-methoxy- 1,4-benzoquinol + S-Adenosyl-L-homocysteine + proton | cytosol | 2.1.1.201 | 66692.3.peg.1930 | -

Genes: 66692.6.1053.peg, 66692.6.3131.peg, 66692.3.peg.1930, 66692.6.2008.peg, 66692.6.4007.peg, 66692.6.2010.peg, 66692.6.2009.peg, 66692.6.4281.peg, 66692.6.1054.peg, 66692.6.2877.peg